Purine biosynthesis in Aquaspirillum LM1

Genome GCF_002002905.1 (Betaproteobacteria); 17 of 20 orthologous groups present.

- PurF, Glutamine phosphoribosylpyrophosphate amidotransferase (COG0034; EC 2.4.2.14): BXU06_RS07540 (WP_077298318.1, 509 aa)
  5-phospho-beta-D-ribosylamine + L-glutamate + diphosphate = 5-phospho-alpha-D-ribose 1-diphosphate + L-glutamine + H2O
- PurD, Phosphoribosylamine-glycine ligase (COG0151; EC 6.3.4.13): BXU06_RS14595 (WP_077301185.1, 424 aa)
  5-phospho-beta-D-ribosylamine + glycine + ATP = N(1)-(5-phospho-beta-D-ribosyl)glycinamide + ADP + phosphate + H(+)
- PurN, Folate-dependent phosphoribosylglycinamide formyltransferase (COG0299; EC 2.1.2.2): BXU06_RS06700 (WP_077298008.1, 209 aa)
  N(1)-(5-phospho-beta-D-ribosyl)glycinamide + (6R)-10-formyltetrahydrofolate = N(2)-formyl-N(1)-(5-phospho-beta-D-ribosyl)glycinamide + (6S)-5,6,7,8-tetrahydrofolate + H(+)
- PurT, Formate-dependent phosphoribosylglycinamide formyltransferase (COG0027; EC 2.1.2.-): BXU06_RS02990 (WP_077296686.1, 405 aa)
- PurU, Formyltetrahydrofolate hydrolase (COG0788; EC 3.5.1.10): BXU06_RS01835 (WP_077296280.1, 286 aa), BXU06_RS10340 (WP_077299274.1, 286 aa)
  (6R)-10-formyltetrahydrofolate + H2O = (6S)-5,6,7,8-tetrahydrofolate + formate + H(+)
- PurL1, Phosphoribosylformylglycinamidine (FGAM) synthase, synthetase domain (COG0046; EC 6.3.5.3): BXU06_RS04635 (WP_077297272.1, 1303 aa)
  N(2)-formyl-N(1)-(5-phospho-beta-D-ribosyl)glycinamide + L-glutamine + ATP + H2O = 2-formamido-N(1)-(5-O-phospho-beta-D-ribosyl)acetamidine + L-glutamate + ADP + phosphate + H(+)
- PurL2, Phosphoribosylformylglycinamidine (FGAM) synthase, glutamine amidotransferase domain (COG0047; EC 6.3.5.3): BXU06_RS04635 (WP_077297272.1, 1303 aa)
  N(2)-formyl-N(1)-(5-phospho-beta-D-ribosyl)glycinamide + L-glutamine + ATP + H2O = 2-formamido-N(1)-(5-O-phospho-beta-D-ribosyl)acetamidine + L-glutamate + ADP + phosphate + H(+)
- PurM, Phosphoribosylaminoimidazole (AIR) synthetase (COG0150; EC 6.3.3.1): BXU06_RS06695 (WP_077298006.1, 345 aa)
  2-formamido-N(1)-(5-O-phospho-beta-D-ribosyl)acetamidine + ATP = 5-amino-1-(5-phospho-beta-D-ribosyl)imidazole + ADP + phosphate + H(+)
- PurK, Phosphoribosylaminoimidazole carboxylase (NCAIR synthetase) (COG0026; EC 6.3.4.18): BXU06_RS16430 (WP_077302127.1, 376 aa)
  5-amino-1-(5-phospho-beta-D-ribosyl)imidazole + hydrogencarbonate + ATP = 5-carboxyamino-1-(5-phospho-D-ribosyl)imidazole + ADP + phosphate + 2 H(+)
- PurE, Phosphoribosylcarboxyaminoimidazole (NCAIR) mutase (COG0041; EC 5.4.99.18): BXU06_RS16435 (WP_077302130.1, 162 aa)
  5-carboxyamino-1-(5-phospho-D-ribosyl)imidazole + H(+) = 5-amino-1-(5-phospho-D-ribosyl)imidazole-4-carboxylate
- PurC, Phosphoribosylaminoimidazole-succinocarboxamide (SAICAR) synthase (COG0152; EC 6.3.2.6): BXU06_RS16420 (WP_077302121.1, 292 aa)
  5-amino-1-(5-phospho-D-ribosyl)imidazole-4-carboxylate + L-aspartate + ATP = (2S)-2-[5-amino-1-(5-phospho-beta-D-ribosyl)imidazole-4-carboxamido]succinate + ADP + phosphate + 2 H(+)
- PurB, Adenylosuccinate lyase (COG0015; EC 4.3.2.2): BXU06_RS12040 (WP_077299874.1, 456 aa)
  (1) N(6)-(1,2-dicarboxyethyl)-AMP = fumarate + AMP. (2) (2S)-2-[5-amino-1-(5-phospho-beta-D-ribosyl)imidazole-4-carboxamido]succinate = 5-amino-1-(5-phospho-beta-D-ribosyl)imidazole-4-carboxamide + fumarate
- PurH, Phosphoribosylaminoimidazolecarboxamide formyltransferase (AICAR transformylase) (COG0138; EC 2.1.2.3): BXU06_RS11300 (WP_077299603.1, 1067 aa), BXU06_RS14600 (WP_077301188.1, 525 aa)
  (6R)-10-formyltetrahydrofolate + 5-amino-1-(5-phospho-beta-D-ribosyl)imidazole-4-carboxamide = 5-formamido-1-(5-phospho-D-ribosyl)imidazole-4-carboxamide + (6S)-5,6,7,8-tetrahydrofolate
- PurA, Adenylosuccinate synthase (COG0104; EC 6.3.4.4): BXU06_RS03625 (WP_077296917.1, 431 aa)
  IMP + L-aspartate + GTP = N(6)-(1,2-dicarboxyethyl)-AMP + GDP + phosphate + 2 H(+)
- GuaB, IMP dehydrogenase/GMP reductase (COG0516; EC 1.1.1.205): BXU06_RS08530 (WP_077298655.1, 486 aa)
  IMP + NAD(+) + H2O = XMP + NADH + H(+)
- GuaA1, GMP synthase, glutamine amidotransferase domain (COG0518; EC 6.3.5.2): BXU06_RS01360 (WP_077296158.1, 232 aa), BXU06_RS02150 (WP_077296382.1, 525 aa)
  XMP + L-glutamine + ATP + H2O = GMP + L-glutamate + AMP + diphosphate + 2 H(+)
- GuaA2, GMP synthase, PP-ATPase domain/subunit (COG0519; EC 6.3.5.2): BXU06_RS02150 (WP_077296382.1, 525 aa)
  XMP + L-glutamine + ATP + H2O = GMP + L-glutamate + AMP + diphosphate + 2 H(+)
Not found in this genome: PurS (COG1828), PurP (COG1759), PurO (COG3363)
